MapMan bin: Amino acid metabolism > degradation > branched-chain amino acid > isoleucine
Species: Hordeum vulgare
Database: MapMan bin assignment (PLAZA 5.0)
Identifier: 4.2.7.7
Parent bin: Amino acid metabolism > degradation > branched-chain amino acid
Child terms with annotated genes: Amino acid metabolism > degradation > branched-chain amino acid > isoleucine > 3-hydroxypropionate dehydrogenase (1)

Amino acid metabolism > degradation > branched-chain amino acid > isoleucine > 3-hydroxypropionate dehydrogenase (1):
Horvu_MOREX_7H01G630600
